CDP-diacylglycerol biosynthesis in Euroglyphus maynei

Class: Phospholipid metabolism. Proteins placed by automatic annotation (unreviewed entries).

Sub-pathway: CDP-diacylglycerol from sn-glycerol 3-phosphate
Step 3 of 3: phosphatidate cytidylyltransferase (EC 2.7.7.41). Genes: BLA29_003833 (A0A1Y3BTH0)
  a 1,2-diacyl-sn-glycero-3-phosphate + CTP + H(+) = a CDP-1,2-diacyl-sn-glycerol + diphosphate [RHEA:16229]

Not placed at a step:
Other members. Genes: BLA29_007622 (A0A1Y3AVF5)
